A KEGG organism pathway
Organism: Subtercola sp. PAMC28395 (Prokaryotes > Bacteria > Actinomycetota > Subtercola)
Derived from the reference map by orthology, which does not show that the pathway is active here.

Genes
  KPL76_08245: 16S ribosomal RNA [K01977]
  KPL76_09925: 16S ribosomal RNA [K01977]
  KPL76_08250: 23S ribosomal RNA [K01980]
  KPL76_09930: 23S ribosomal RNA [K01980]
  rrf (KPL76_08255): 5S ribosomal RNA [K01985]
  rrf (KPL76_09935): 5S ribosomal RNA [K01985]
  rpsA (KPL76_11210): 30S ribosomal protein S1 [K02945]
  rpsB (KPL76_08585): 30S ribosomal protein S2 [K02967]
  rpsC (KPL76_00975): 30S ribosomal protein S3 [K02982]
  rpsD (KPL76_11550): 30S ribosomal protein S4 [K02986]
  rpsE (KPL76_00925): 30S ribosomal protein S5 [K02988]
  rpsF (KPL76_04505): 30S ribosomal protein S6 [K02990]
  rpsG (KPL76_01055): 30S ribosomal protein S7 [K02992]
  rpsH (KPL76_00940): 30S ribosomal protein S8 [K02994]
  rpsI (KPL76_00770): 30S ribosomal protein S9 [K02996]
  rpsJ (KPL76_01010): 30S ribosomal protein S10 [K02946]
  rpsK (KPL76_00850): 30S ribosomal protein S11 [K02948]
  rpsL (KPL76_01060): 30S ribosomal protein S12 [K02950]
  rpsM (KPL76_00855): 30S ribosomal protein S13 [K02952]
  rpsN (KPL76_04395): 30S ribosomal protein S14 [K02954]
  rpsO (KPL76_12305): 30S ribosomal protein S15 [K02956]
  rpsP (KPL76_08495): 30S ribosomal protein S16 [K02959]
  rpsQ (KPL76_00960): 30S ribosomal protein S17 [K02961]
  rpsR (KPL76_04495): 30S ribosomal protein S18 [K02963]
  rpsS (KPL76_00985): 30S ribosomal protein S19 [K02965]
  rpsT (KPL76_09645): 30S ribosomal protein S20 [K02968]
  rplA (KPL76_02405): 50S ribosomal protein L1 [K02863]
  rplB (KPL76_00990): 50S ribosomal protein L2 [K02886]
  rplC (KPL76_01005): 50S ribosomal protein L3 [K02906]
  rplD (KPL76_01000): 50S ribosomal protein L4 [K02926]
  rplE (KPL76_00945): 50S ribosomal protein L5 [K02931]
  rplF (KPL76_00935): 50S ribosomal protein L6 [K02933]
  rplI (KPL76_04490): 50S ribosomal protein L9 [K02939]
  rplJ (KPL76_02340): 50S ribosomal protein L10 [K02864]
  rplK (KPL76_02410): 50S ribosomal protein L11 [K02867]
  rplL (KPL76_02335): 50S ribosomal protein L7/L12 [K02935]
  rplM (KPL76_00775): 50S ribosomal protein L13 [K02871]
  rplN (KPL76_00955): 50S ribosomal protein L14 [K02874]
  rplO (KPL76_00915): 50S ribosomal protein L15 [K02876]
  rplP (KPL76_00970): 50S ribosomal protein L16 [K02878]
  rplQ (KPL76_00840): 50S ribosomal protein L17 [K02879]
  rplR (KPL76_00930): 50S ribosomal protein L18 [K02881]
  rplS (KPL76_08535): 50S ribosomal protein L19 [K02884]
  rplT (KPL76_09855): 50S ribosomal protein L20 [K02887]
  rplU (KPL76_09130): 50S ribosomal protein L21 [K02888]
  rplV (KPL76_00980): 50S ribosomal protein L22 [K02890]
  rplW (KPL76_00995): 50S ribosomal protein L23 [K02892]
  rplX (KPL76_00950): 50S ribosomal protein L24 [K02895]
  KPL76_14140: 50S ribosomal protein L25/general stress protein Ctc [K02897]
  rpmA (KPL76_09135): 50S ribosomal protein L27 [K02899]
  rpmB (KPL76_04405): 50S ribosomal protein L28 [K02902]
  rpmC (KPL76_00965): 50S ribosomal protein L29 [K02904]
  rpmD (KPL76_00920): 50S ribosomal protein L30 [K02907]
  KPL76_11025: type
  rpmF (KPL76_08145): 50S ribosomal protein L32 [K02911]
  rpmG (KPL76_04400): 50S ribosomal protein L33 [K02913]
  rpmH (KPL76_04600): 50S ribosomal protein L34 [K02914]
  rpmI (KPL76_09850): 50S ribosomal protein L35 [K02916]
  rpmJ (KPL76_00860): 50S ribosomal protein L36 [K02919]

The pathway described above: Ribosome - Subtercola sp. PAMC28395
KEGG pathway subt03010
Class: Genetic Information Processing > Translation
